Ribosome biogenesis in eukaryotes - Cedecea davisae
KEGG pathway cdav03008
Organism: Cedecea davisae (Prokaryotes > Bacteria > Enterobacteria > Cedecea)
The steps and any description are KEGG's general ones. This genome's genes are matched to them by orthology.
Only part of this genome's gene assignments is listed here.
Class: Genetic Information Processing > Translation

Ribosomes are the cellular factories responsible for making proteins. In eukaryotes, ribosome biogenesis involves the production and correct assembly of four rRNAs and about 80 ribosomal proteins. It requires hundreds of factors not present in the mature particle. In the absence of these proteins, ribosome biogenesis is stalled and cell growth is terminated even under optimal growth conditions. The primary pre-rRNA transcript is assembled into the 90S pre-ribosome, which contains both 40S and 60S assembly factors. Within this complex, the pre-rRNA is cleaved. pre-60S ribosomes are subjected to several sequential processing steps in the nucleoplasm involving numerous assembly intermediates before it is exported to the cytoplasm and matured into the 60S ribosomal subunit. The pre-40S ribosome is matured to the small ribosomal subunit in the cytoplasm by cleavage.

Genes:
- rnc (ACG1VR_04980): ribonuclease III [K03685; EC 3.1.26.3]
